Purine biosynthesis in Pyrodictium delaneyi Su06

Genome GCF_001412615.1 (Crenarchaeota); 15 of 20 orthologous groups present.

- PurF, Glutamine phosphoribosylpyrophosphate amidotransferase (COG0034; EC 2.4.2.14): Pyrde_RS07260 (WP_055409488.1, 407 aa), Pyrde_RS07265 (WP_055409490.1, 451 aa)
  5-phospho-beta-D-ribosylamine + L-glutamate + diphosphate = 5-phospho-alpha-D-ribose 1-diphosphate + L-glutamine + H2O
- PurD, Phosphoribosylamine-glycine ligase (COG0151; EC 6.3.4.13): Pyrde_RS07255 (WP_055409487.1, 492 aa)
  5-phospho-beta-D-ribosylamine + glycine + ATP = N(1)-(5-phospho-beta-D-ribosyl)glycinamide + ADP + phosphate + H(+)
- PurT, Formate-dependent phosphoribosylglycinamide formyltransferase (COG0027; EC 2.1.2.-): Pyrde_RS07250 (WP_231656707.1, 411 aa)
- PurL1, Phosphoribosylformylglycinamidine (FGAM) synthase, synthetase domain (COG0046; EC 6.3.5.3): Pyrde_RS07270 (WP_055409492.1, 725 aa)
  N(2)-formyl-N(1)-(5-phospho-beta-D-ribosyl)glycinamide + L-glutamine + ATP + H2O = 2-formamido-N(1)-(5-O-phospho-beta-D-ribosyl)acetamidine + L-glutamate + ADP + phosphate + H(+)
- PurL2, Phosphoribosylformylglycinamidine (FGAM) synthase, glutamine amidotransferase domain (COG0047; EC 6.3.5.3): Pyrde_RS07275 (WP_055409494.1, 225 aa)
  N(2)-formyl-N(1)-(5-phospho-beta-D-ribosyl)glycinamide + L-glutamine + ATP + H2O = 2-formamido-N(1)-(5-O-phospho-beta-D-ribosyl)acetamidine + L-glutamate + ADP + phosphate + H(+)
- PurS, Phosphoribosylformylglycinamidine (FGAM) synthase, PurS subunit (COG1828; EC 6.3.5.3): Pyrde_RS07280 (WP_055409495.1, 84 aa)
  N(2)-formyl-N(1)-(5-phospho-beta-D-ribosyl)glycinamide + L-glutamine + ATP + H2O = 2-formamido-N(1)-(5-O-phospho-beta-D-ribosyl)acetamidine + L-glutamate + ADP + phosphate + H(+)
- PurM, Phosphoribosylaminoimidazole (AIR) synthetase (COG0150; EC 6.3.3.1): Pyrde_RS07240 (WP_055409483.1, 339 aa)
  2-formamido-N(1)-(5-O-phospho-beta-D-ribosyl)acetamidine + ATP = 5-amino-1-(5-phospho-beta-D-ribosyl)imidazole + ADP + phosphate + H(+)
- PurE, Phosphoribosylcarboxyaminoimidazole (NCAIR) mutase (COG0041; EC 5.4.99.18): Pyrde_RS04095 (WP_055408446.1, 139 aa)
  5-carboxyamino-1-(5-phospho-D-ribosyl)imidazole + H(+) = 5-amino-1-(5-phospho-D-ribosyl)imidazole-4-carboxylate
- PurC, Phosphoribosylaminoimidazole-succinocarboxamide (SAICAR) synthase (COG0152; EC 6.3.2.6): Pyrde_RS07285 (WP_055409497.1, 241 aa)
  5-amino-1-(5-phospho-D-ribosyl)imidazole-4-carboxylate + L-aspartate + ATP = (2S)-2-[5-amino-1-(5-phospho-beta-D-ribosyl)imidazole-4-carboxamido]succinate + ADP + phosphate + 2 H(+)
- PurB, Adenylosuccinate lyase (COG0015; EC 4.3.2.2): Pyrde_RS04040 (WP_055408430.1, 467 aa)
  (1) N(6)-(1,2-dicarboxyethyl)-AMP = fumarate + AMP. (2) (2S)-2-[5-amino-1-(5-phospho-beta-D-ribosyl)imidazole-4-carboxamido]succinate = 5-amino-1-(5-phospho-beta-D-ribosyl)imidazole-4-carboxamide + fumarate
- PurP, Phosphoribosylaminoimidazolecarboxamide-formate ligase (FAICAR synthetase) (COG1759; EC 6.3.4.23): Pyrde_RS01465 (WP_082419386.1, 362 aa), Pyrde_RS03835 (WP_082419451.1, 372 aa)
  5-amino-1-(5-phospho-beta-D-ribosyl)imidazole-4-carboxamide + formate + ATP = 5-formamido-1-(5-phospho-D-ribosyl)imidazole-4-carboxamide + ADP + phosphate
- PurA, Adenylosuccinate synthase (COG0104; EC 6.3.4.4): Pyrde_RS04050 (WP_055408434.1, 338 aa)
  IMP + L-aspartate + GTP = N(6)-(1,2-dicarboxyethyl)-AMP + GDP + phosphate + 2 H(+)
- GuaB, IMP dehydrogenase/GMP reductase (COG0516; EC 1.1.1.205): Pyrde_RS00755 (WP_082419368.1, 468 aa)
  IMP + NAD(+) + H2O = XMP + NADH + H(+)
- GuaA1, GMP synthase, glutamine amidotransferase domain (COG0518; EC 6.3.5.2): Pyrde_RS00750 (WP_257640417.1, 513 aa)
  XMP + L-glutamine + ATP + H2O = GMP + L-glutamate + AMP + diphosphate + 2 H(+)
- GuaA2, GMP synthase, PP-ATPase domain/subunit (COG0519; EC 6.3.5.2): Pyrde_RS00750 (WP_257640417.1, 513 aa)
  XMP + L-glutamine + ATP + H2O = GMP + L-glutamate + AMP + diphosphate + 2 H(+)
Not found in this genome: PurN (COG0299), PurU (COG0788), PurK (COG0026), PurH (COG0138), PurO (COG3363)
